Organism: Acer truncatum
Source: MapMan bin assignment (PLAZA 5.0)

Genes assigned to this bin (1):
- Atru.chr12.1228

MapMan bin: Vesicle trafficking > endocytic trafficking > ESCRT-mediated sorting > ESCRT-I complex > component VPS23
Identifier: 22.4.1.1.1
Parent bin: Vesicle trafficking > endocytic trafficking > ESCRT-mediated sorting > ESCRT-I complex
